Organism: Paenirhodobacter populi. Proteins placed by automatic annotation (unreviewed entries).

Sub-pathway: glutaryl-CoA from L-lysine
Step 6 of 6: dihydrolipoyllysine-residue succinyltransferase (EC 2.3.1.61). Genes: odhB (D2T33_14970, A0A443IRA9)
  N(6)-[(R)-dihydrolipoyl]-L-lysyl-[protein] + succinyl-CoA = N(6)-[(R)-S(8)-succinyldihydrolipoyl]-L-lysyl-[protein] + CoA [RHEA:15213]

Pathway: L-lysine degradation via saccharopine pathway (amino-acid degradation) in Paenirhodobacter populi.
